DTTP biosynthesis in Desulfovibrio subterraneus

Class: Pyrimidine metabolism. Proteins placed by automatic annotation (unreviewed entries).

Member: thymidylate synthase (FAD) (EC 2.1.1.148). Genes: thyX (DSM101010T_17240, A0A7J0BI27)
  dUMP + (6R)-5,10-methylene-5,6,7,8-tetrahydrofolate + NADPH + H(+) = dTMP + (6S)-5,6,7,8-tetrahydrofolate + NADP(+) [RHEA:29043]
